EMBL GEMs Pseudarthrobacter chlorophenolicus A6: Aromatic Acid Breakdown
Organism: Pseudarthrobacter chlorophenolicus A6
3 reactions and 4 genes.
The model file names no subsystems; reactions are grouped by the subsystem or pathway that their identifiers have in BiGG, VMH, KEGG or MetaCyc, so a group may be only a fragment of its pathway.

1. HPA permease (3HOXPACt2pp)
   H+ [periplasm] + 3 Hydroxyphenylacetic acid [periplasm] -> H+ [cytosol] + 3 Hydroxyphenylacetic acid [cytosol]
   Genes: WP_015936176.1

2. HPA monooxygenase (3HPAOX), EC 1.14.14.9
   H+ + NADH + O2 + 3 Hydroxyphenylacetic acid -> H2O + NAD+ + 3-4-Dihydroxyphenylacetate  (cytosol)
   Genes: WP_009358125.1 and WP_012630819.1

3. Phenylacetic acid transport via outer membrane porin (PACt1)
   Phenylacetic acid [extracellular space] <-> Phenylacetic acid [periplasm]
   Genes: WP_015938950.1